Redox homeostasis > ascorbate-based redox regulation > ascorbate metabolism > L-galactose biosynthesis pathway > L-galactono-1,4-lactone dehydrogenase (GLDH)
Brassica oleracea, MapMan bin assignment (PLAZA 5.0)

Identifier: 10.5.6.1.8
Parent bin: Redox homeostasis > ascorbate-based redox regulation > ascorbate metabolism > L-galactose biosynthesis pathway

Genes assigned to this bin (1):
- BolC3t19512H
